Pathway: Terpenoid backbone biosynthesis - Micromonospora endophytica
KEGG pathway meno00900
Organism: Micromonospora endophytica (Prokaryotes > Bacteria > Actinomycetota > Micromonospora)
Derived from the reference map by orthology, which does not show that the pathway is active here.
Class: Metabolism > Metabolism of terpenoids and polyketides

Terpenoids, also known as isoprenoids, are a large class of natural products consisting of isoprene (C5) units. There are two biosynthetic pathways, the mevalonate pathway and the non-mevalonate pathway or the MEP/DOXP pathway, for the terpenoid building blocks: isopentenyl diphosphate (IPP) and dimethylallyl diphosphate (DMAPP). The action of prenyltransferases then generates higher-order building blocks: geranyl diphosphate (GPP), farsenyl diphosphate (FPP), and geranylgeranyl diphosphate (GGPP), which are the precursors of monoterpenoids (C10), sesquiterpenoids (C15), and diterpenoids (C20), respectively. Condensation of these building blocks gives rise to the precursors of sterols (C30) and carotenoids (C40). The MEP/DOXP pathway is absent in higher animals and fungi, but in green plants the MEP/DOXP and mevalonate pathways co-exist in separate cellular compartments. The MEP/DOXP pathway, operating in the plastids, is responsible for the formation of essential oil monoterpenes and linalyl acetate, some sesquiterpenes, diterpenes, and carotenoids and phytol. The mevalonate pathway, operating in the cytosol, gives rise to triterpenes, sterols, and most sesquiterpenes.

[C5 isoprenoid biosynthesis, non-mevalonate pathway (module M00096, partly present)]
1. D-Glyceraldehyde 3-phosphate + Pyruvate <=> 1-Deoxy-D-xylulose 5-phosphate. Pyruvate + D-Glyceraldehyde 3-phosphate <=> 1-Deoxy-D-xylulose 5-phosphate + CO2 (R05636, EC 2.2.1.7). Catalysed by 1-deoxy-D-xylulose-5-phosphate synthase: dxs1 (Jiend_53640), dxs (Jiend_11660).
2. 1-Deoxy-D-xylulose 5-phosphate => 2-C-Methyl-D-erythritol 4-phosphate. 2-C-Methyl-D-erythritol 4-phosphate + NADP+ <=> 1-Deoxy-D-xylulose 5-phosphate + NADPH + H+ (R05688, EC 1.1.1.267). Catalysed by 1-deoxy-D-xylulose-5-phosphate reductoisomerase: dxr (Jiend_13260).
3. 2-C-Methyl-D-erythritol 4-phosphate => 4-(Cytidine 5'-diphospho)-2-C-methyl-D-erythritol. 2-C-Methyl-D-erythritol 4-phosphate + CTP <=> 4-(Cytidine 5'-diphospho)-2-C-methyl-D-erythritol + Diphosphate (R05633, EC 2.7.7.60). Catalysed by 2-C-methyl-D-erythritol 4-phosphate cytidylyltransferase: ispD (Jiend_33030).
4. 4-(Cytidine 5'-diphospho)-2-C-methyl-D-erythritol => 2-Phospho-4-(cytidine 5'-diphospho)-2-C-methyl-D-erythritol. 4-(Cytidine 5'-diphospho)-2-C-methyl-D-erythritol + ATP <=> 2-Phospho-4-(cytidine 5'-diphospho)-2-C-methyl-D-erythritol + ADP (R05634, EC 2.7.1.148). Catalysed by 4-diphosphocytidyl-2-C-methyl-D-erythritol kinase: ispE (Jiend_21060).
5. 2-Phospho-4-(cytidine 5'-diphospho)-2-C-methyl-D-erythritol => 2-C-Methyl-D-erythritol 2,4-cyclodiphosphate. 2-Phospho-4-(cytidine 5'-diphospho)-2-C-methyl-D-erythritol <=> 2-C-Methyl-D-erythritol 2,4-cyclodiphosphate + CMP (R05637, EC 4.6.1.12). Catalysed by 2-C-methyl-D-erythritol 2,4-cyclodiphosphate synthase: ispF (Jiend_33040).
6. 2-C-Methyl-D-erythritol 2,4-cyclodiphosphate => 1-Hydroxy-2-methyl-2-butenyl 4-diphosphate. 2-C-Methyl-D-erythritol 2,4-cyclodiphosphate + 2 Reduced ferredoxin <=> 1-Hydroxy-2-methyl-2-butenyl 4-diphosphate + H2O + 2 Oxidized ferredoxin (R08689, EC 1.17.7.1). Catalysed by (E)-4-hydroxy-3-methylbut-2-enyl-diphosphate synthase: ispG1 (Jiend_13230). Alternatively: 1-Hydroxy-2-methyl-2-butenyl 4-diphosphate + H2O + Oxidized flavodoxin <=> 2-C-Methyl-D-erythritol 2,4-cyclodiphosphate + Reduced flavodoxin (R10859, EC 1.17.7.3). Catalysed by (E)-4-hydroxy-3-methylbut-2-enyl-diphosphate synthase: ispG1.
7. 1-Hydroxy-2-methyl-2-butenyl 4-diphosphate => Isopentenyl diphosphate. 1-Hydroxy-2-methyl-2-butenyl 4-diphosphate + 2 Reduced ferredoxin + 2 H+ <=> Isopentenyl diphosphate + 2 Oxidized ferredoxin + H2O (R05884, EC 1.17.7.4). Catalysed by 4-hydroxy-3-methylbut-2-en-1-yl diphosphate reductase: ispH (Jiend_19810).
8. Isopentenyl diphosphate <=> Dimethylallyl diphosphate. Reaction R01123. No gene is listed for this step.

[C10-C20 isoprenoid biosynthesis, bacteria (module M00364, partly present)]
1. Dimethylallyl diphosphate + Isopentenyl diphosphate => Geranyl diphosphate. Dimethylallyl diphosphate + Isopentenyl diphosphate <=> Diphosphate + Geranyl diphosphate (R01658, EC 2.5.1.1). Catalysed by geranylgeranyl diphosphate synthase, type I: Jiend_26330, Jiend_45520.
2. Geranyl diphosphate + Isopentenyl diphosphate => trans,trans-Farnesyl diphosphate. Geranyl diphosphate + Isopentenyl diphosphate <=> Diphosphate + trans,trans-Farnesyl diphosphate (R02003, EC 2.5.1.10). Catalysed by geranylgeranyl diphosphate synthase, type I: Jiend_26330, Jiend_45520.
3. trans,trans-Farnesyl diphosphate + Isopentenyl diphosphate => Geranylgeranyl diphosphate. trans,trans-Farnesyl diphosphate + Isopentenyl diphosphate <=> Diphosphate + Geranylgeranyl diphosphate (R02061, EC 2.5.1.29). Catalysed by geranylgeranyl diphosphate synthase, type I: Jiend_26330, Jiend_45520.

[Further reactions]
Acetyl-CoA <=> Acetoacetyl-CoA. 2 Acetyl-CoA <=> CoA + Acetoacetyl-CoA (R00238, EC 2.3.1.9). Catalysed by acetyl-CoA C-acetyltransferase: atoB (Jiend_26670), Jiend_39890, Jiend_19450.
trans-Anhydromevalonate 5-phosphate => Isopentenyl phosphate. trans-Anhydromevalonate 5-phosphate <=> Isopentenyl phosphate + CO2 (R12895, EC 4.1.1.126). Catalysed by flavin prenyltransferase: ubiX (Jiend_25130).
Geranyl diphosphate + Isopentenyl diphosphate => 2-cis,6-trans-Farnesyl diphosphate. Geranyl diphosphate + Isopentenyl diphosphate <=> 2-cis,6-trans-Farnesyl diphosphate + Diphosphate (R08528, EC 2.5.1.68). Catalysed by short-chain Z-isoprenyl diphosphate synthase: uppS (Jiend_19990).
2-cis,6-trans-Farnesyl diphosphate => trans,polycis-Polyprenyl diphosphate. 2-cis,6-trans-Farnesyl diphosphate + n Isopentenyl diphosphate <=> n Diphosphate + trans,polycis-Polyprenyl diphosphate (R09731, EC 2.5.1.88). Catalysed by trans,polycis-polyprenyl diphosphate synthase: uppS1 (Jiend_42340).
1-Hydroxy-2-methyl-2-butenyl 4-diphosphate => Dimethylallyl diphosphate. Dimethylallyl diphosphate + 2 Oxidized ferredoxin + H2O <=> 1-Hydroxy-2-methyl-2-butenyl 4-diphosphate + 2 Reduced ferredoxin + 2 H+ (R08210, EC 1.17.7.4). Catalysed by 4-hydroxy-3-methylbut-2-en-1-yl diphosphate reductase: ispH.

[Compounds on the reference map, across all species]
Pyruvate; Acetyl-CoA; D-Glyceraldehyde 3-phosphate; Isopentenyl diphosphate; Dimethylallyl diphosphate; Acetoacetyl-CoA; Geranyl diphosphate; Geranylgeranyl diphosphate; (S)-3-Hydroxy-3-methylglutaryl-CoA; (R)-Mevalonate; trans,trans-Farnesyl diphosphate; (R)-5-Phosphomevalonate; (2E,6E)-Farnesol; (R)-5-Diphosphomevalonate; all-trans-Hexaprenyl diphosphate; cis-1,4-Polyisoprene; 2-trans,6-trans-Farnesal; all-trans-Nonaprenyl diphosphate; all-trans-Octaprenyl diphosphate; all-trans-Heptaprenyl diphosphate; Protein C-terminal S-farnesyl-L-cysteine; di-trans,poly-cis-Undecaprenyl diphosphate; Protein C-terminal S-farnesyl-L-cysteine methyl ester; Phytyl diphosphate; ditrans,polycis-Polyprenyl diphosphate; Polyprenol; 2-C-Methyl-D-erythritol 4-phosphate; 4-(Cytidine 5'-diphospho)-2-C-methyl-D-erythritol; 2-Phospho-4-(cytidine 5'-diphospho)-2-C-methyl-D-erythritol; 1-Deoxy-D-xylulose 5-phosphate; 2-C-Methyl-D-erythritol 2,4-cyclodiphosphate; 1-Hydroxy-2-methyl-2-butenyl 4-diphosphate; Isoprene; 2-cis,6-trans-Farnesyl diphosphate; all-trans-Decaprenyl diphosphate; trans,octacis-Decaprenyl diphosphate; Farnesylcysteine; 2-cis,6-cis-Farnesyl diphosphate; tritrans,heptacis-Undecaprenyl diphosphate; trans,polycis-Polyprenyl diphosphate; S-Farnesyl protein; trans,trans-Farnesyl phosphate; Isopentenyl phosphate; (R)-Mevalonate 3-phosphate; (R)-Mevalonate 3,5-bisphosphate; trans-Anhydromevalonate 5-phosphate

[Related pathways]
Glycolysis / Gluconeogenesis; Ubiquinone and other terpenoid-quinone biosynthesis; Cysteine and methionine metabolism; Carotenoid biosynthesis
